Pathway: Phenylalanine metabolism - Amycolatopsis keratiniphila
KEGG pathway aoi00360
Organism: Amycolatopsis keratiniphila (Prokaryotes > Bacteria > Actinomycetota > Amycolatopsis)
Derived from the reference map by orthology, which does not show that the pathway is active here.
Class: Metabolism > Amino acid metabolism

[Phenylacetate degradation, phenylaxetate => acetyl-CoA/succinyl-CoA (module M00878, partly present)]
Step 1: Phenylacetic acid => Phenylacetyl-CoA. ATP + Phenylacetic acid + CoA <=> AMP + Diphosphate + Phenylacetyl-CoA (R02539, EC 6.2.1.30). Catalysed by phenylacetate-CoA ligase: paaK (AORI_1645).
Step 2: Phenylacetyl-CoA => 2-(1,2-Epoxy-1,2-dihydrophenyl)acetyl-CoA. Phenylacetyl-CoA + Oxygen + NADPH + H+ <=> 2-(1,2-Epoxy-1,2-dihydrophenyl)acetyl-CoA + H2O + NADP+ (R09838, EC 1.14.13.149). Catalysed by ring-1,2-phenylacetyl-CoA epoxidase subunit PaaA: paaA (AORI_1648); ring-1,2-phenylacetyl-CoA epoxidase subunit PaaB: paaB (AORI_1649); ring-1,2-phenylacetyl-CoA epoxidase subunit PaaC: paaC (AORI_1650); ring-1,2-phenylacetyl-CoA epoxidase subunit PaaD: paaD (AORI_1651); ring-1,2-phenylacetyl-CoA epoxidase subunit PaaE: paaE (AORI_1652).
Step 3: 2-(1,2-Epoxy-1,2-dihydrophenyl)acetyl-CoA <=> 2-Oxepin-2(3H)-ylideneacetyl-CoA (R09837, EC 5.3.3.18). Catalysed by 2-(1,2-epoxy-1,2-dihydrophenyl)acetyl-CoA isomerase: paaG (AORI_1045), paaG (AORI_7171), paaG (AORI_2881).
Step 4: 2-Oxepin-2(3H)-ylideneacetyl-CoA => 3-Oxo-5,6-dehydrosuberyl-CoA semialdehyde. 2-Oxepin-2(3H)-ylideneacetyl-CoA + H2O <=> 3-Oxo-5,6-dehydrosuberyl-CoA semialdehyde (R09836, EC 3.3.2.12). Catalysed by oxepin-CoA hydrolase / 3-oxo-5,6-dehydrosuberyl-CoA semialdehyde dehydrogenase: paaZ (AORI_1647).
Step 5: 3-Oxo-5,6-dehydrosuberyl-CoA semialdehyde => 3-Oxo-5,6-dehydrosuberyl-CoA. 3-Oxo-5,6-dehydrosuberyl-CoA semialdehyde + NADP+ + H2O <=> 3-Oxo-5,6-dehydrosuberyl-CoA + NADPH + H+ (R09820, EC 1.2.1.91). Catalysed by oxepin-CoA hydrolase / 3-oxo-5,6-dehydrosuberyl-CoA semialdehyde dehydrogenase: paaZ.
Step 6: 3-Oxo-5,6-dehydrosuberyl-CoA => 5-Carboxy-2-pentenoyl-CoA. 3-Oxo-5,6-dehydrosuberyl-CoA + CoA <=> 5-Carboxy-2-pentenoyl-CoA + Acetyl-CoA (R09839, EC 2.3.1.223). Catalysed by 2-(1,2-epoxy-1,2-dihydrophenyl)acetyl-CoA isomerase: paaG.
Step 7: 5-Carboxy-2-pentenoyl-CoA => (3S)-3-Hydroxyadipyl-CoA. 5-Carboxy-2-pentenoyl-CoA + H2O <=> (3S)-3-Hydroxyadipyl-CoA (R06942, EC 4.2.1.17). Catalysed by enoyl-CoA hydratase: paaG (AORI_0548), paaG (AORI_6319).
Step 8: (3S)-3-Hydroxyadipyl-CoA => 3-Oxoadipyl-CoA. (3S)-3-Hydroxyadipyl-CoA + NAD+ <=> 3-Oxoadipyl-CoA + NADH + H+ (R06941, EC 1.1.1.157). Catalysed by 3-hydroxybutyryl-CoA dehydrogenase: paaH (AORI_7704), paaH (AORI_6526), paaH (AORI_7769).
Step 9: 3-Oxoadipyl-CoA => Succinyl-CoA. Reaction R00829. No gene is listed for this step.

[Further reactions]
  trans-Cinnamate => cis-3-(3-Carboxyethenyl)-3,5-cyclohexadiene-1,2-diol. trans-Cinnamate + Oxygen + NADH + H+ <=> cis-3-(3-Carboxyethenyl)-3,5-cyclohexadiene-1,2-diol + NAD+ (R06783, EC 1.14.12.19). Catalysed by 3-phenylpropionate/trans-cinnamate dioxygenase ferredoxin reductase component: AORI_6047, hcaD (AORI_3258), hcaD (AORI_0410); 3-phenylpropionate/trans-cinnamate dioxygenase ferredoxin component: hcaC (AORI_6807).
  2-Hydroxy-2,4-pentadienoate => 4-Hydroxy-2-oxopentanoate. 2-Hydroxy-2,4-pentadienoate + H2O <=> 4-Hydroxy-2-oxopentanoate (R02601, EC 4.2.1.80). Catalysed by 2-keto-4-pentenoate hydratase: mhpD (AORI_7402).
  4-Hydroxy-2-oxopentanoate => Acetaldehyde. Acetaldehyde + Pyruvate <=> 4-Hydroxy-2-oxopentanoate (R00750, EC 4.1.3.39). Catalysed by 4-hydroxy 2-oxovalerate aldolase: mhpE (AORI_3691).
  Acetaldehyde <=> Acetyl-CoA. Acetaldehyde + CoA + NAD+ <=> Acetyl-CoA + NADH + H+ (R00228, EC 1.2.1.10). Catalysed by acetaldehyde dehydrogenase: mhpF (AORI_3690).
  Phenylpropanoate => cis-3-(Carboxy-ethyl)-3,5-cyclo-hexadiene-1,2-diol. Phenylpropanoate + Oxygen + NADH + H+ <=> cis-3-(Carboxy-ethyl)-3,5-cyclo-hexadiene-1,2-diol + NAD+ (R06782, EC 1.14.12.19). Catalysed by 3-phenylpropionate/trans-cinnamate dioxygenase ferredoxin reductase component: AORI_6047, hcaD; 3-phenylpropionate/trans-cinnamate dioxygenase ferredoxin component: hcaC.
  Phenylacetyl-CoA => Phenylacetic acid. Phenylacetyl-CoA + H2O <=> Phenylacetic acid + CoA (R09840, EC 3.1.2.-). Catalysed by acyl-CoA thioesterase: paaI (AORI_1646).
  Phenylpyruvate <=> L-Phenylalanine. L-Phenylalanine + 2-Oxoglutarate <=> Phenylpyruvate + L-Glutamate (R00694, EC 2.6.1.1, 2.6.1.9). Catalysed by aspartate aminotransferase: aspB (AORI_1893), aspB (AORI_0617); histidinol-phosphate aminotransferase: hisC (AORI_5672), hisC (AORI_0295), hisC (AORI_1681).
  D-Phenylalanine => Phenylpyruvate. D-Phenylalanine + H2O + Quinone <=> Phenylpyruvate + Ammonia + Hydroquinone (R01374, EC 1.4.5.1). Catalysed by D-amino-acid dehydrogenase: dadA (AORI_4014).
  Phenylpyruvate => 2-Hydroxyphenylacetate. Phenylpyruvate + Oxygen <=> 2-Hydroxyphenylacetate + CO2 (R01372, EC 1.13.11.27). Catalysed by 4-hydroxyphenylpyruvate dioxygenase: hppD (AORI_6920).
  2-Phenylacetamide => Phenylacetic acid. 2-Phenylacetamide + H2O <=> Phenylacetic acid + Ammonia (R02540, EC 3.5.1.4). Catalysed by amidase: amiE (AORI_1218), amiE (AORI_6943), amiE (AORI_1879), amiE (AORI_4415), amiE (AORI_4204), amiE (AORI_0426), amiE (AORI_3116).
  L-Phenylalanine => 2-Phenylacetamide. L-Phenylalanine + Oxygen <=> 2-Phenylacetamide + CO2 (R00698, EC 1.11.1.21). Catalysed by catalase-peroxidase: katG (AORI_4281), katG (AORI_6191).
  Phenethylamine <=> Phenylacetaldehyde. Phenethylamine + Oxygen + H2O <=> Phenylacetaldehyde + Ammonia + Hydrogen peroxide (R02613, EC 1.4.3.21). Catalysed by primary-amine oxidase: tynA (AORI_3584).
